Pathway: Alanine, aspartate and glutamate metabolism - Hominenteromicrobium mulieris
KEGG pathway hmb00250
Organism: Hominenteromicrobium mulieris (Prokaryotes > Bacteria > Clostridia > Hominenteromicrobium)
The steps and any description are KEGG's general ones. This genome's genes are matched to them by orthology.
Only part of this genome's gene assignments is listed here.
Class: Metabolism > Amino acid metabolism

Reactions:
* L-Glutamate <=> Ammonia + 2-Oxoglutarate. L-Glutamate + NADP+ + H2O <=> 2-Oxoglutarate + Ammonia + NADPH + H+ (R00248, EC 1.4.1.13, 1.4.1.4). Catalysed by glutamate dehydrogenase (NADP+): gdhA (ACI0CA_11200); glutamate synthase (NADPH) small chain: gltA (ACI0CA_11700).
* L-Glutamine + 2-Oxoglutarate => L-Glutamate. 2 L-Glutamate + NADP+ <=> L-Glutamine + 2-Oxoglutarate + NADPH + H+ (R00114, EC 1.4.1.13). Catalysed by glutamate synthase (NADPH) small chain: gltA.
* L-Glutamate => L-Glutamine. ATP + L-Glutamate + Ammonia <=> ADP + Orthophosphate + L-Glutamine (R00253, EC 6.3.1.2). Catalysed by glutamine synthetase: ACI0CA_06440.
* L-Glutamine => Ammonia + L-Glutamate. L-Glutamine + H2O <=> L-Glutamate + Ammonia (R00256, EC 6.3.5.5). Catalysed by carbamoyl-phosphate synthase large subunit: carB (ACI0CA_06455).
* L-Glutamine => Carbamoyl phosphate. 2 ATP + L-Glutamine + HCO3- + H2O <=> 2 ADP + Orthophosphate + L-Glutamate + Carbamoyl phosphate (R00575, EC 6.3.5.5). Catalysed by carbamoyl-phosphate synthase large subunit: carB.
* L-Glutamine => D-Glucosamine 6-phosphate. L-Glutamine + D-Fructose 6-phosphate <=> L-Glutamate + D-Glucosamine 6-phosphate (R00768, EC 2.6.1.16). Catalysed by glutamine---fructose-6-phosphate transaminase (isomerizing): glmS (ACI0CA_11220).
* L-Aspartate => L-Asparagine. ATP + L-Aspartate + Ammonia <=> AMP + Diphosphate + L-Asparagine (R00483, EC 6.3.1.1). Catalysed by aspartate--ammonia ligase: asnA (ACI0CA_03660).
* L-Aspartate <=> D-Aspartate (R00491, EC 5.1.1.13). Catalysed by aspartate racemase: ACI0CA_08505.
* L-Aspartate <=> L-Asparagine. ATP + L-Aspartate + L-Glutamine + H2O <=> AMP + Diphosphate + L-Asparagine + L-Glutamate (R00578, EC 6.3.5.4). Catalysed by asparagine synthase (glutamine-hydrolysing): asnB (ACI0CA_05305), asnB (ACI0CA_08495), asnB (ACI0CA_08510).
* N6-(1,2-Dicarboxyethyl)-AMP => Fumarate. N6-(1,2-Dicarboxyethyl)-AMP <=> Fumarate + AMP (R01083, EC 4.3.2.2). Catalysed by adenylosuccinate lyase: purB (ACI0CA_11210).
* L-Aspartate => N-Carbamoyl-L-aspartate. Carbamoyl phosphate + L-Aspartate <=> Orthophosphate + N-Carbamoyl-L-aspartate (R01397, EC 2.1.3.2). Catalysed by aspartate carbamoyltransferase catalytic subunit: pyrB (ACI0CA_07990).
* N-(L-Arginino)succinate => Fumarate. N-(L-Arginino)succinate <=> Fumarate + L-Arginine (R01086, EC 4.3.2.1). Catalysed by argininosuccinate lyase: argH (ACI0CA_01975).
